L-lysine biosynthesis via DAP pathway in Corynebacterium comes

Class: Amino-acid biosynthesis. Proteins placed by automatic annotation (unreviewed entries).

Sub-pathway: (S)-tetrahydrodipicolinate from L-aspartate
Step 1 of 4: aspartate kinase (EC 2.7.2.4). Genes: lysC (CETAM_01360, A0A6B8W998)
  L-aspartate + ATP = 4-phospho-L-aspartate + ADP [RHEA:23776]
Step 2 of 4: aspartate-semialdehyde dehydrogenase (EC 1.2.1.11). Genes: asd (CETAM_01365, A0A6B8VKG4)
  L-aspartate 4-semialdehyde + phosphate + NADP(+) = 4-phospho-L-aspartate + NADPH + H(+) [RHEA:24284]
Step 3 of 4: 4-hydroxy-tetrahydrodipicolinate synthase (EC 4.3.3.7). Genes: dapA (CETAM_07990, A0A6B8VHS7)
  L-aspartate 4-semialdehyde + pyruvate = (2S,4S)-4-hydroxy-2,3,4,5-tetrahydrodipicolinate + H2O + H(+) [RHEA:34171]
Step 4 of 4: 4-hydroxy-tetrahydrodipicolinate reductase (EC 1.17.1.8). Genes: dapB (CETAM_08000, A0A6B8VTZ7)
  (S)-2,3,4,5-tetrahydrodipicolinate + NAD(+) + H2O = (2S,4S)-4-hydroxy-2,3,4,5-tetrahydrodipicolinate + NADH + H(+) [RHEA:35323]
  (S)-2,3,4,5-tetrahydrodipicolinate + NADP(+) + H2O = (2S,4S)-4-hydroxy-2,3,4,5-tetrahydrodipicolinate + NADPH + H(+) [RHEA:35331]

Sub-pathway: DL-2,6-diaminopimelate from (S)-tetrahydrodipicolinate
Step 1 of 1: diaminopimelate dehydrogenase (EC 1.4.1.16). Genes: ddh (CETAM_11400, A0A6B8VNA8)
  meso-2,6-diaminopimelate + NADP(+) + H2O = (S)-2-amino-6-oxoheptanedioate + NH4(+) + NADPH + H(+) [RHEA:13561]

Sub-pathway: LL-2,6-diaminopimelate from (S)-tetrahydrodipicolinate (succinylase route)
Step 1 of 3: 2,3,4,5-tetrahydropyridine-2,6-dicarboxylate N-succinyltransferase (EC 2.3.1.117). Genes: dapD1 (CETAM_04975, A0A6B8VZY5)
  (S)-2,3,4,5-tetrahydrodipicolinate + succinyl-CoA + H2O = (S)-2-succinylamino-6-oxoheptanedioate + CoA [RHEA:17325]

Sub-pathway: DL-2,6-diaminopimelate from LL-2,6-diaminopimelate
Step 1 of 1: diaminopimelate epimerase (EC 5.1.1.7). Genes: dapF (CETAM_07845, A0A6B8VL72)
  (2S,6S)-2,6-diaminopimelate = meso-2,6-diaminopimelate [RHEA:15393]

Sub-pathway: L-lysine from DL-2,6-diaminopimelate
Step 1 of 1: diaminopimelate decarboxylase (EC 4.1.1.20). Genes: lysA1 (CETAM_05290, A0A6B8WBX2)
  meso-2,6-diaminopimelate + H(+) = L-lysine + CO2 [RHEA:15101]
